UDP-alpha-D-xylose biosynthesis in Frankia torreyi

Class: Nucleotide-sugar biosynthesis. Proteins placed by automatic annotation (unreviewed entries).

Other members. Genes: FF36_01072 (A0A0D8BKA2)
